A KEGG organism pathway
Organism: Marinomonas sp. MWYL1 (Prokaryotes > Bacteria > other Gammaproteobacteria > Marinomonas)
Projected from a reference pathway through KEGG orthologs, so not all of it need apply to this organism.

## Reaction sequence 1
1) Betaine => N,N-Dimethylglycine. Betaine + NADH + H+ + Oxygen <=> N,N-Dimethylglycine + NAD+ + Formaldehyde + H2O (R13016, EC 1.14.13.251). Catalysed by glycine betaine monooxygenase A: Mmwyl1_2666, Mmwyl1_3962; glycine betaine monooxygenase B: Mmwyl1_2665.
2) N,N-Dimethylglycine => Sarcosine. N,N-Dimethylglycine + 2 Oxidized ferredoxin + H2O <=> Sarcosine + Formaldehyde + 2 Reduced ferredoxin + 2 H+ (R13028, EC 1.5.7.3). Catalysed by N,N-dimethylglycine/sarcosine dehydrogenase: Mmwyl1_2724; N,N-dimethylglycine/sarcosine dehydrogenase ferredoxin subunit: Mmwyl1_2723; N,N-dimethylglycine/sarcosine catabolism electron transfer flavoprotein subunit alpha: Mmwyl1_2722; N,N-dimethylglycine/sarcosine catabolism electron transfer flavoprotein subunit beta: Mmwyl1_2721.
3) Sarcosine => Glycine. Sarcosine + H2O + Oxygen <=> Glycine + Formaldehyde + Hydrogen peroxide (R00610, EC 1.5.3.1). Catalysed by sarcosine oxidase, subunit alpha: Mmwyl1_2758; sarcosine oxidase, subunit beta: Mmwyl1_2760; sarcosine oxidase, subunit delta: Mmwyl1_2759; sarcosine oxidase, subunit gamma: Mmwyl1_2757. Alternatively: Sarcosine + Tetrahydrofolate + Oxygen <=> Glycine + 5,10-Methylenetetrahydrofolate + Hydrogen peroxide (R12967, EC 1.5.3.24). Catalysed by sarcosine oxidase, subunit alpha: Mmwyl1_2758; sarcosine oxidase, subunit beta: Mmwyl1_2760; sarcosine oxidase, subunit delta: Mmwyl1_2759; sarcosine oxidase, subunit gamma: Mmwyl1_2757. Alternatively: Sarcosine + 2 Oxidized ferredoxin + H2O <=> Glycine + Formaldehyde + 2 Reduced ferredoxin + 2 H+ (R13029, EC 1.5.7.3). Catalysed by N,N-dimethylglycine/sarcosine dehydrogenase: Mmwyl1_2724; N,N-dimethylglycine/sarcosine dehydrogenase ferredoxin subunit: Mmwyl1_2723; N,N-dimethylglycine/sarcosine catabolism electron transfer flavoprotein subunit alpha: Mmwyl1_2722; N,N-dimethylglycine/sarcosine catabolism electron transfer flavoprotein subunit beta: Mmwyl1_2721.
4) Glycine <=> L-Serine. 5,10-Methylenetetrahydrofolate + Glycine + H2O <=> Tetrahydrofolate + L-Serine (R00945, EC 2.1.2.1). Catalysed by glycine hydroxymethyltransferase: Mmwyl1_2283.
5) L-Serine => Pyruvate. L-Serine <=> Pyruvate + Ammonia (R00220, EC 4.3.1.17, 4.3.1.19). Catalysed by L-serine dehydratase: Mmwyl1_3280; threonine dehydratase: Mmwyl1_3081, Mmwyl1_4135.

## Reaction sequence 2
1) L-Aspartate => 4-Phospho-L-aspartate. ATP + L-Aspartate <=> ADP + 4-Phospho-L-aspartate (R00480, EC 2.7.2.4). Catalysed by aspartate kinase: Mmwyl1_1162, Mmwyl1_3627.
2) 4-Phospho-L-aspartate => L-Aspartate 4-semialdehyde. L-Aspartate 4-semialdehyde + Orthophosphate + NADP+ <=> 4-Phospho-L-aspartate + NADPH + H+ (R02291, EC 1.2.1.11). Catalysed by aspartate-semialdehyde dehydrogenase: Mmwyl1_2094.
3) L-Aspartate 4-semialdehyde <=> L-Homoserine. L-Homoserine + NAD+ <=> L-Aspartate 4-semialdehyde + NADH + H+ (R01773, EC 1.1.1.3). Catalysed by homoserine dehydrogenase: Mmwyl1_3765. Alternatively: L-Homoserine + NADP+ <=> L-Aspartate 4-semialdehyde + NADPH + H+ (R01775, EC 1.1.1.3). Catalysed by homoserine dehydrogenase: Mmwyl1_3765.
4) L-Homoserine => O-Phospho-L-homoserine. ATP + L-Homoserine <=> ADP + O-Phospho-L-homoserine (R01771, EC 2.7.1.39). Catalysed by homoserine kinase type II: Mmwyl1_0284.
5) O-Phospho-L-homoserine => L-Threonine. O-Phospho-L-homoserine + H2O <=> L-Threonine + Orthophosphate (R01466, EC 4.2.3.1). Catalysed by threonine synthase: Mmwyl1_3764.

## Reaction sequence 3
1) L-Aspartate => 4-Phospho-L-aspartate. Reaction R00480 (Mmwyl1_1162, Mmwyl1_3627), as in step 1 of reaction sequence 2.
2) 4-Phospho-L-aspartate => L-Aspartate 4-semialdehyde. Reaction R02291 (Mmwyl1_2094), as in step 2 of reaction sequence 2.
3) L-Aspartate 4-semialdehyde => L-2,4-Diaminobutanoate. L-Glutamate + L-Aspartate 4-semialdehyde <=> 2-Oxoglutarate + L-2,4-Diaminobutanoate (R06977, EC 2.6.1.76). Catalysed by diaminobutyrate-2-oxoglutarate transaminase: Mmwyl1_1159, Mmwyl1_2455.
4) L-2,4-Diaminobutanoate => N(gamma)-Acetyldiaminobutyrate. L-2,4-Diaminobutanoate + Acetyl-CoA <=> N(gamma)-Acetyldiaminobutyrate + CoA (R06978, EC 2.3.1.178). Catalysed by L-2,4-diaminobutyric acid acetyltransferase: Mmwyl1_1158.
5) N(gamma)-Acetyldiaminobutyrate => Ectoine. N(gamma)-Acetyldiaminobutyrate <=> H2O + Ectoine (R06979, EC 4.2.1.108). Catalysed by L-ectoine synthase: Mmwyl1_1160.

## Reaction sequence 4
1) 3-Phospho-D-glycerate <=> 3-Phosphonooxypyruvate. 3-Phospho-D-glycerate + NAD+ <=> 3-Phosphonooxypyruvate + NADH + H+ (R01513, EC 1.1.1.95). Catalysed by D-3-phosphoglycerate dehydrogenase / 2-oxoglutarate reductase: Mmwyl1_1580, Mmwyl1_4310.
2) 3-Phosphonooxypyruvate <=> O-Phospho-L-serine. O-Phospho-L-serine + 2-Oxoglutarate <=> 3-Phosphonooxypyruvate + L-Glutamate (R04173, EC 2.6.1.52). Catalysed by phosphoserine aminotransferase: Mmwyl1_2859.
3) O-Phospho-L-serine => L-Serine. O-Phospho-L-serine + H2O <=> L-Serine + Orthophosphate (R00582, EC 3.1.3.3). Catalysed by phosphoserine phosphatase: Mmwyl1_1310.

## Reaction sequence 5
1) Choline => Betaine aldehyde. Choline + Acceptor <=> Betaine aldehyde + Reduced acceptor (R01025, EC 1.1.99.1). Catalysed by choline dehydrogenase: Mmwyl1_4081.
2) Betaine aldehyde => Betaine. Betaine aldehyde + NAD+ + H2O <=> Betaine + NADH + 2 H+ (R02565, EC 1.2.1.8). Catalysed by betaine-aldehyde dehydrogenase: Mmwyl1_4080. Alternatively: Betaine aldehyde + NADP+ + H2O <=> Betaine + NADPH + 2 H+ (R02566, EC 1.2.1.8). Catalysed by betaine-aldehyde dehydrogenase: Mmwyl1_4080.

## Reaction sequence 6
1) Glycine + Lipoylprotein <=> [Protein]-S8-aminomethyldihydrolipoyllysine + CO2 (R03425, EC 1.4.4.2). Catalysed by glycine cleavage system P protein (glycine dehydrogenase): Mmwyl1_2285.
2) [Protein]-S8-aminomethyldihydrolipoyllysine + Tetrahydrofolate <=> Dihydrolipoylprotein + 5,10-Methylenetetrahydrofolate + Ammonia (R04125, EC 2.1.2.10). Catalysed by glycine cleavage system T protein (aminomethyltransferase): Mmwyl1_2282.
3) Dihydrolipoylprotein => Lipoylprotein. Dihydrolipoylprotein + NAD+ <=> Lipoylprotein + NADH + H+ (R03815, EC 1.8.1.4). Catalysed by dihydrolipoyl dehydrogenase: Mmwyl1_0058, Mmwyl1_2798.
4) From the substrate of step 2: Glycine + Tetrahydrofolate => Ammonia + 5,10-Methylenetetrahydrofolate. Glycine + Tetrahydrofolate + NAD+ <=> 5,10-Methylenetetrahydrofolate + Ammonia + CO2 + NADH + H+ (R01221, EC 1.4.1.27). Catalysed by glycine cleavage system P protein (glycine dehydrogenase): Mmwyl1_2285; dihydrolipoyl dehydrogenase: Mmwyl1_0058, Mmwyl1_2798; glycine cleavage system T protein (aminomethyltransferase): Mmwyl1_2282; glycine cleavage system H protein: Mmwyl1_2284.

## Further reactions
Ectoine => 5-Hydroxyectoine. Ectoine + 2-Oxoglutarate + Oxygen <=> 5-Hydroxyectoine + Succinate + CO2 (R08050, EC 1.14.11.55). Catalysed by ectoine hydroxylase: Mmwyl1_1161.
L-Threonine <=> Glycine. L-Threonine <=> Glycine + Acetaldehyde (R00751, EC 4.1.2.48). Catalysed by threonine aldolase: Mmwyl1_1844.
Glycine <=> L-2-Amino-3-oxobutanoic acid. Acetyl-CoA + Glycine <=> CoA + L-2-Amino-3-oxobutanoic acid (R00371, EC 2.3.1.29). Catalysed by glycine C-acetyltransferase: Mmwyl1_3792.
Glycine <=> Glyoxylate. Glycine + 2-Oxoglutarate <=> Glyoxylate + L-Glutamate (R00372, EC 2.6.1.44). Catalysed by alanine-glyoxylate transaminase / serine-glyoxylate transaminase / serine-pyruvate transaminase: Mmwyl1_1792.
Glycine <=> L-Allothreonine. L-Allothreonine <=> Glycine + Acetaldehyde (R06171, EC 4.1.2.48). Catalysed by threonine aldolase: Mmwyl1_1844.
L-Threonine => 2-Oxobutanoate. L-Threonine <=> 2-Oxobutanoate + Ammonia (R00996, EC 4.3.1.19). Catalysed by threonine dehydratase: Mmwyl1_3081, Mmwyl1_4135.
L-Threonine => L-2-Amino-3-oxobutanoic acid. L-Threonine + NAD+ <=> L-2-Amino-3-oxobutanoic acid + NADH + H+ (R01465, EC 1.1.1.103). Catalysed by threonine 3-dehydrogenase: Mmwyl1_3793.
L-Serine <=> Hydroxypyruvate. L-Serine + Pyruvate <=> Hydroxypyruvate + L-Alanine (R00585, EC 2.6.1.51). Catalysed by alanine-glyoxylate transaminase / serine-glyoxylate transaminase / serine-pyruvate transaminase: Mmwyl1_1792.
L-Serine <=> Glycine. L-Serine + Glyoxylate <=> Hydroxypyruvate + Glycine (R00588, EC 2.6.1.45). Catalysed by alanine-glyoxylate transaminase / serine-glyoxylate transaminase / serine-pyruvate transaminase: Mmwyl1_1792.
D-Serine <=> Pyruvate. D-Serine <=> Pyruvate + Ammonia (R00221, EC 4.3.1.18). Catalysed by D-serine dehydratase: Mmwyl1_3826.
L-Serine => Phosphatidylserine. CDP-diacylglycerol + L-Serine <=> CMP + Phosphatidylserine (R01800, EC 2.7.8.8). Catalysed by CDP-diacylglycerol---serine O-phosphatidyltransferase: Mmwyl1_2677; CDP-diacylglycerol---serine O-phosphatidyltransferase: Mmwyl1_1329.
L-Serine => L-Tryptophan. L-Serine + Indoleglycerol phosphate <=> L-Tryptophan + D-Glyceraldehyde 3-phosphate + H2O (R02722, EC 4.2.1.20). Catalysed by tryptophan synthase alpha chain: Mmwyl1_1661, Mmwyl1_2043; tryptophan synthase beta chain: Mmwyl1_1662, Mmwyl1_2042.
D-Glycerate <=> Hydroxypyruvate. D-Glycerate + NAD+ <=> Hydroxypyruvate + NADH + H+ (R01388, EC 1.1.1.29, 1.1.1.81). Catalysed by glycerate dehydrogenase: Mmwyl1_2206; glyoxylate/hydroxypyruvate/2-ketogluconate reductase: Mmwyl1_3708; glyoxylate/hydroxypyruvate reductase: Mmwyl1_3064, Mmwyl1_3293.
D-Glycerate <=> Hydroxypyruvate. D-Glycerate + NADP+ <=> Hydroxypyruvate + NADPH + H+ (R01392, EC 1.1.1.79, 1.1.1.81). Catalysed by glyoxylate/hydroxypyruvate/2-ketogluconate reductase: Mmwyl1_3708; glyoxylate/hydroxypyruvate reductase: Mmwyl1_3064, Mmwyl1_3293.
D-Glycerate => 3-Phospho-D-glycerate. ATP + D-Glycerate <=> ADP + 3-Phospho-D-glycerate (R01514, EC 2.7.1.31). Catalysed by D-glycerate 3-kinase: Mmwyl1_3783.
D-Glycerate => 2-Phospho-D-glycerate. D-Glycerate + ATP <=> 2-Phospho-D-glycerate + ADP (R08572, EC 2.7.1.165). Catalysed by glycerate 2-kinase: Mmwyl1_0248.
2-Phospho-D-glycerate <=> 3-Phospho-D-glycerate (R01518, EC 5.4.2.12). Catalysed by 2,3-bisphosphoglycerate-independent phosphoglycerate mutase: Mmwyl1_0723.

This pathway is Glycine, serine and threonine metabolism - Marinomonas sp. MWYL1.
KEGG pathway mmw00260
Class: Metabolism > Amino acid metabolism

Serine is derived from 3-phospho-D-glycerate, an intermediate of glycolysis, and glycine is derived from serine. Threonine is an essential amino acid, which animals cannot synthesize. In bacteria and plants, threonine is derived from aspartate.

## Modules complete in this genome
Serine biosynthesis, glycerate-3P => serine (M00020)
Ectoine biosynthesis, aspartate => ectoine (M00033)
Threonine biosynthesis, aspartate => homoserine => threonine (M00018)
Betaine biosynthesis, choline => betaine (M00555)
Glycine cleavage system (M00621)
Betaine degradation, bacteria, betaine => pyruvate (M00975)
